One subsystem of EMBL GEMs Pseudorhodobacter ferrugineus DSM 5888, a genome-scale metabolic model of Pseudorhodobacter ferrugineus DSM 5888: 6 reactions and 4 genes.
The model file names no subsystems; reactions are grouped by the subsystem or pathway that their identifiers have in BiGG, VMH, KEGG or MetaCyc, so a group may be only a fragment of its pathway.

1. R R  butanediol dehydrogenase, EC 1.1.1.4
   NAD+ + R R 2 3 Butanediol <-> H+ + NADH + R Acetoin  (cytosol)
   Genes: WP_028913940.1

2. Acetoin dehydrogenase, EC 1.1.1.303
   NAD+ + R Acetoin -> H+ + NADH + Diacetyl  (cytosol)
   Genes: WP_022704077.1

3. Acetoin dehydrogenase
   NADP+ + R Acetoin -> H+ + NADPH + Diacetyl  (cytosol)
   Genes: WP_022704077.1

4. Butyrate kinase, EC 2.7.2.7
   ATP + Butyrate (n-C4:0) -> ADP + Butanoyl phosphate  (cytosol)

5. Phosphate butyryltransferase, EC 2.3.1.19
   Butanoyl-CoA + Phosphate <-> CoA + Butanoyl phosphate  (cytosol)
   Genes: WP_022702661.1

6. HCO3 equilibration reaction, EC 4.2.1.1
   CO2 + H2O <-> H+ + Bicarbonate  (cytosol)
   Genes: WP_022704261.1 (can also be spontaneous)

Genes: WP_022704077.1, WP_028913940.1, WP_022704261.1, WP_022702661.1

Subsystem: Butanoate metabolism